# Phytohormone action > ethylene > perception and signal transduction > receptor regulatory factor (RTE/RTH)

Organism: Hordeum vulgare
Source: MapMan bin assignment (PLAZA 5.0)

Genes assigned to this bin (2):
- Horvu_MOREX_5H01G631300
- Horvu_MOREX_3H01G399100

Identifier: 11.5.2.2
Parent bin: Phytohormone action > ethylene > perception and signal transduction
